Trehalose biosynthesis in Propionibacterium freudenreichii subsp. shermanii CIRM-BIA1

Class: Glycan biosynthesis. Proteins placed by automatic annotation (unreviewed entries).

Member: trehalose-phosphatase (EC 3.1.3.12). Genes: otsB (PFREUD_12160, D7GDX5)
  alpha,alpha-trehalose 6-phosphate + H2O = alpha,alpha-trehalose + phosphate [RHEA:23420]
